Organism: Selaginella moellendorffii
Source: MapMan bin assignment (PLAZA 5.0)

Genes assigned to this bin (1):
- SMO347G0535

MapMan bin: Protein modification > acetylation > N-terminal acetylase (NatD)
Identifier: 18.2.4
Parent bin: Protein modification > acetylation
